Arginine and proline metabolism - Nakaseomyces glabratus
KEGG pathway cgr00330
Organism: Nakaseomyces glabratus (Eukaryotes > Fungi > Ascomycetes > Saccharomycetes)
Genes are placed on KEGG's reference pathway by orthology. The organism may not use every step.
Class: Metabolism > Amino acid metabolism

## Proline metabolism (module M00972, complete in this genome)
1. L-Ornithine <=> L-Glutamate 5-semialdehyde. L-Ornithine + 2-Oxoglutarate <=> L-Glutamate 5-semialdehyde + L-Glutamate (R00667, EC 2.6.1.13). Catalysed by ornithine--oxo-acid transaminase: CAR2 (2891607).
2. L-Glutamate 5-semialdehyde <=> (S)-1-Pyrroline-5-carboxylate. L-Glutamate 5-semialdehyde <=> (S)-1-Pyrroline-5-carboxylate + H2O (R03314). Non-enzymatic.
3. (S)-1-Pyrroline-5-carboxylate <=> L-Proline. L-Proline + NAD+ <=> (S)-1-Pyrroline-5-carboxylate + NADH + H+ (R01248, EC 1.5.1.2). Catalysed by pyrroline-5-carboxylate reductase: PRO3 (2889401). Alternatively: L-Proline + NADP+ <=> (S)-1-Pyrroline-5-carboxylate + NADPH + H+ (R01251, EC 1.5.1.2). Catalysed by pyrroline-5-carboxylate reductase: PRO3.
4. L-Proline => (S)-1-Pyrroline-5-carboxylate. L-Proline + Quinone <=> (S)-1-Pyrroline-5-carboxylate + Hydroquinone (R01253, EC 1.5.5.2). Catalysed by proline dehydrogenase: GVI51_M04411 (2891552).

## Proline biosynthesis, glutamate => proline (module M00015, complete in this genome)
1. L-Glutamate => L-Glutamyl 5-phosphate. ATP + L-Glutamate <=> ADP + L-Glutamyl 5-phosphate (R00239, EC 2.7.2.11). Catalysed by glutamate 5-kinase: PRO1 (2887220), GVI51_H01221 (2888878).
2. L-Glutamyl 5-phosphate => L-Glutamate 5-semialdehyde. L-Glutamate 5-semialdehyde + Orthophosphate + NADP+ <=> L-Glutamyl 5-phosphate + NADPH + H+ (R03313, EC 1.2.1.41). Catalysed by glutamate-5-semialdehyde dehydrogenase: PRO2 (2887611).
3. L-Glutamate 5-semialdehyde <=> (S)-1-Pyrroline-5-carboxylate. L-Glutamate 5-semialdehyde <=> (S)-1-Pyrroline-5-carboxylate + H2O (R03314). Non-enzymatic.
4. (S)-1-Pyrroline-5-carboxylate <=> L-Proline. Reaction R01251 (PRO3), as in step 3 of module M00972.

## Polyamine biosynthesis, arginine => ornithine => putrescine (module M00134, complete in this genome)
1. L-Arginine => L-Ornithine. L-Arginine + H2O <=> L-Ornithine + Urea (R00551, EC 3.5.3.1). Catalysed by arginase: GVI51_J06919 (2889631).
2. L-Ornithine => Putrescine. L-Ornithine <=> Putrescine + CO2 (R00670, EC 4.1.1.17). Catalysed by ornithine decarboxylase: GVI51_D00363 (2887037).

## Polyamine biosynthesis, arginine => agmatine => putrescine => spermidine (module M00133, partly present)
1. L-Arginine => Agmatine. Reaction R00566. No gene is listed for this step.
2. Agmatine => Putrescine. Reaction R01157. No gene is listed for this step.
3. New starting compound: S-Adenosyl-L-methionine => S-Adenosylmethioninamine. S-Adenosyl-L-methionine + H+ <=> S-Adenosylmethioninamine + CO2 (R00178, EC 4.1.1.50). Catalysed by S-adenosylmethionine decarboxylase: SPE2 (2888575).
4. S-Adenosylmethioninamine + Putrescine => Spermidine. S-Adenosylmethioninamine + Putrescine <=> 5'-Methylthioadenosine + Spermidine (R01920, EC 2.5.1.16). Catalysed by spermidine synthase: SPE3 (2887011).

## Further reactions
- N4-Acetylaminobutanal => 4-Acetamidobutanoate. N4-Acetylaminobutanal + NAD+ + H2O <=> 4-Acetamidobutanoate + NADH + H+ (R05050, EC 1.2.1.3). Catalysed by aldehyde dehydrogenase (NAD+): ALD4 (2887157), GVI51_F07337 (2887829), GVI51_H04983 (2888474), ALD5 (2889731), HFD1 (2890178).
- L-Glutamate 5-semialdehyde => L-Glutamate. L-Glutamate 5-semialdehyde + NADP+ + H2O <=> L-Glutamate + NADPH + H+ (R13148, EC 1.2.1.88). Catalysed by 1-pyrroline-5-carboxylate dehydrogenase: GVI51_D03927 (2887218).
- 4-Aminobutyraldehyde => 4-Aminobutanoate. 4-Aminobutyraldehyde + NADP+ + H2O <=> 4-Aminobutanoate + NADPH + H+ (R01986, EC 1.2.1.3). Catalysed by aldehyde dehydrogenase (NAD+): ALD4, GVI51_F07337, GVI51_H04983, ALD5, HFD1.
- 4-Aminobutyraldehyde => 4-Aminobutanoate. 4-Aminobutyraldehyde + NAD+ + H2O <=> 4-Aminobutanoate + NADH + H+ (R02549, EC 1.2.1.3). Catalysed by aldehyde dehydrogenase (NAD+): ALD4, GVI51_F07337, GVI51_H04983, ALD5, HFD1.
- S-Adenosylmethioninamine + Spermidine => Spermine. S-Adenosylmethioninamine + Spermidine <=> 5'-Methylthioadenosine + Spermine (R02869, EC 2.5.1.22). Catalysed by spermine synthase: SPE4 (2891557).
- Spermine => Spermidine. Spermine + Oxygen + H2O <=> Spermidine + 3-Aminopropanal + Hydrogen peroxide (R09076, EC 1.5.3.17). Catalysed by polyamine oxidase: GVI51_M07601 (2891729).
- Spermidine => Putrescine. Spermidine + Oxygen + H2O <=> Putrescine + 3-Aminopropanal + Hydrogen peroxide (R09077, EC 1.5.3.17). Catalysed by polyamine oxidase: GVI51_M07601.
- Creatinine => N-Methylhydantoin. Creatinine + H2O <=> N-Methylhydantoin + Ammonia (R02922, EC 3.5.4.21). Catalysed by cytosine/creatinine deaminase: FCY1 (2887136).
- L-Glutamate 5-semialdehyde => L-Glutamate. L-Glutamate 5-semialdehyde + NAD+ + H2O <=> L-Glutamate + NADH + H+ (R00245, EC 1.2.1.88). Catalysed by 1-pyrroline-5-carboxylate dehydrogenase: GVI51_D03927.
- (S)-1-Pyrroline-5-carboxylate => L-Glutamate. (S)-1-Pyrroline-5-carboxylate + NAD+ + 2 H2O <=> L-Glutamate + NADH + H+ (R00707, EC 1.2.1.88). Catalysed by 1-pyrroline-5-carboxylate dehydrogenase: GVI51_D03927.
- L-1-Pyrroline-3-hydroxy-5-carboxylate => Hydroxyproline. Hydroxyproline + NAD+ <=> L-1-Pyrroline-3-hydroxy-5-carboxylate + NADH + H+ (R03291, EC 1.5.1.2). Catalysed by pyrroline-5-carboxylate reductase: PRO3.
- L-1-Pyrroline-3-hydroxy-5-carboxylate => Hydroxyproline. Hydroxyproline + NADP+ <=> L-1-Pyrroline-3-hydroxy-5-carboxylate + NADPH + H+ (R03293, EC 1.5.1.2). Catalysed by pyrroline-5-carboxylate reductase: PRO3.
- L-4-Hydroxyglutamate semialdehyde => L-erythro-4-Hydroxyglutamate. L-erythro-4-Hydroxyglutamate + NADH + H+ <=> L-4-Hydroxyglutamate semialdehyde + NAD+ + H2O (R05051, EC 1.2.1.88). Catalysed by 1-pyrroline-5-carboxylate dehydrogenase: GVI51_D03927.
- L-erythro-4-Hydroxyglutamate => (4R)-4-Hydroxy-2-oxoglutarate. L-erythro-4-Hydroxyglutamate + 2-Oxoglutarate <=> (4R)-4-Hydroxy-2-oxoglutarate + L-Glutamate (R05052, EC 2.6.1.1). Catalysed by aspartate aminotransferase, cytoplasmic: GVI51_D01793 (2887029), GVI51_J04389 (2889642); aspartate aminotransferase, mitochondrial: GVI51_K08437 (2890321).
- L-1-Pyrroline-3-hydroxy-5-carboxylate => L-erythro-4-Hydroxyglutamate. L-1-Pyrroline-3-hydroxy-5-carboxylate + NAD+ + 2 H2O <=> L-erythro-4-Hydroxyglutamate + NADH + H+ (R04444, EC 1.2.1.88). Catalysed by 1-pyrroline-5-carboxylate dehydrogenase: GVI51_D03927.
- L-1-Pyrroline-3-hydroxy-5-carboxylate => L-erythro-4-Hydroxyglutamate. L-1-Pyrroline-3-hydroxy-5-carboxylate + NADP+ + 2 H2O <=> L-erythro-4-Hydroxyglutamate + NADPH + H+ (R04445, EC 1.2.1.88). Catalysed by 1-pyrroline-5-carboxylate dehydrogenase: GVI51_D03927.

## Compounds on the reference map, across all species
Peptide; S-Adenosyl-L-methionine; Pyruvate; L-Glutamate; Glyoxylate; L-Arginine; L-Ornithine; Urea; Putrescine; L-Proline; Agmatine; Sarcosine; p-Coumaroyl-CoA; Creatine; Spermidine; 4-Aminobutanoate; Feruloyl-CoA; 5-Aminopentanoate; N-Carbamoylputrescine; L-Aspartate 4-semialdehyde; Nitric oxide; 4-Aminobutyraldehyde; Guanidinoacetate; Spermine; D-Proline; Creatinine; Homocarnosine; 1,3-Diaminopropane; 4-Guanidinobutanoate; N-Carbamoylsarcosine; 5-Amino-2-oxopentanoic acid; S-Adenosylmethioninamine; Hydroxyproline; L-Glutamate 5-semialdehyde; N-Acetyl-L-glutamate 5-semialdehyde; Nopaline; Phosphocreatine; N-Methylhydantoin; 4-Guanidinobutanal; N-Acetylputrescine; 4-Acetamidobutanoate; 4-Guanidinobutanamide; Phosphoguanidinoacetate; L-Glutamyl 5-phosphate; N2-Succinyl-L-arginine; Norspermidine; N2-Succinyl-L-ornithine; 1-Pyrroline-2-carboxylate; 5-Guanidino-2-oxopentanoate; (S)-1-Pyrroline-5-carboxylate; Octopine; L-1-Pyrroline-3-hydroxy-5-carboxylate; trans-3-Hydroxy-L-proline; N-Succinyl-L-glutamate; N-Succinyl-L-glutamate 5-semialdehyde; N(omega)-Hydroxyarginine; N4-Acetylaminobutanal; L-4-Hydroxyglutamate semialdehyde; L-Arginine phosphate; (4R)-4-Hydroxy-2-oxoglutarate; L-erythro-4-Hydroxyglutamate; Feruloylputrescine; gamma-L-Glutamylputrescine; gamma-Glutamyl-gamma-aminobutyraldehyde; 4-(L-gamma-Glutamylamino)butanoate; Carboxyspermidine; Carboxynorspermidine; p-Coumaroylputrescine; cis-3-Hydroxy-L-proline

## Modules complete in this genome
- Polyamine biosynthesis, arginine => ornithine => putrescine (M00134)
- Proline biosynthesis, glutamate => proline (M00015)
- Proline degradation, proline => glutamate (M00970)
- Proline metabolism (M00972)

## Related pathways
- Citrate cycle (TCA cycle); Arginine biosynthesis; Alanine, aspartate and glutamate metabolism; Glycine, serine and threonine metabolism; Cysteine and methionine metabolism; Lysine degradation; beta-Alanine metabolism; Glutathione metabolism; Glyoxylate and dicarboxylate metabolism; Butanoate metabolism; Pantothenate and CoA biosynthesis
